# miR-196-5p (seed AGGUAGU)

Organism: Monodelphis domestica
Source: TargetScanHuman 8.0
Method: default predictions from seed matches in 3' UTRs; a lower score predicts stronger repression; sites lie in this species' sequence aligned to the human 3' UTR, and genes are matched by the human symbol

Members: mdo-miR-196a-5p UAGGUAGUUUCCUGUUGUUGGG; mdo-miR-196b UAGGUAGUUUCCUGUUGUUGG

Cumulative weighted context++ score -0.4 or lower (37):
- ADRB3 (adrenoceptor beta 3)
- CALM1 (calmodulin 1)
- CDKN1B (cyclin dependent kinase inhibitor 1B)
- CDV3 (CDV3 homolog)
- DCDC2 (doublecortin domain containing 2)
- EEIG2 (EEIG family member 2)
- EPC2 (enhancer of polycomb 2)
- ERLIN2 (ER lipid raft associated 2)
- HAND1 (heart and neural crest derivatives expressed 1)
- HMGA2 (high mobility group AT-hook 2)
- HOXA5 (homeobox A5)
- HOXA7 (homeobox A7)
- HOXA9 (homeobox A9)
- HOXB1 (homeobox B1)
- HOXB7 (homeobox B7)
- HP1BP3 (heterochromatin protein 1 binding protein 3)
- IGF2BP1 (insulin like growth factor 2 mRNA binding protein 1)
- IGF2BP3 (insulin like growth factor 2 mRNA binding protein 3)
- ING5 (inhibitor of growth family member 5)
- KCNJ2 (potassium inwardly rectifying channel subfamily J member 2)
- LCOR
- LIN28B (lin-28 RNA binding posttranscriptional regulator B)
- LMLN (leishmanolysin like peptidase)
- LRIG3 (leucine rich repeats and immunoglobulin like domains 3)
- NR6A1 (nuclear receptor subfamily 6 group A member 1)
- NRAS (NRAS proto-oncogene, GTPase)
- OPCML (opioid binding protein/cell adhesion molecule like)
- PLPP6 (phospholipid phosphatase 6)
- PSMD11 (proteasome 26S subunit, non-ATPase 11)
- PTGS2 (prostaglandin-endoperoxide synthase 2)
- RCC2 (regulator of chromosome condensation 2)
- RP1-170O19.20
- SLC9A6 (solute carrier family 9 member A6)
- UHRF2 (ubiquitin like with PHD and ring finger domains 2)
- YOD1 (YOD1 deubiquitinase)
- ZMYND11 (zinc finger MYND-type containing 11)
- ZNF385D (zinc finger protein 385D)

Score from -0.4 to -0.2 (76):
ABCB9, AREL1, ARHGAP28, ARHGEF38, AURKB, AZI2, BEND4, BIRC6, BNC2, CADM2, CASK, CBFA2T3, CCM2L, CCNJ, CDK8, CDYL, COL1A1, CPD, CPEB3, DCAF15, DIAPH2, EBF1, EPHA7, FNIP1, FNIP2,
FOXP2, GCNT4, GYG2, HOXB6, IQCJ-SCHIP1, LOC100018186, LOC100018432, LRIG2, LRP1B, LRRC17, MAP3K1, MAP4K3, MARS2, MBNL2, MGAT4A, MMS19, NME4, NR2C2, NRXN1, PARD6B, PBX1, PBX3, PIGU, PPP1R15B, PRUNE2,
PTPRG, RAD23B, RDX, RIOK3, RPS15, RSPO2, SCHIP1, SERP1, SLC30A6, SMAD6, SSR1, STOX2, SYNCRIP, TAOK1, TBPL1, TMPRSS2, TOX3, TRERF1, TSC22D3, WDR37, XKR4, ZBTB26, ZBTB39, ZG16, ZNF516,
ZNF710

Score weaker than -0.2, or not scored (73):
- SMARCC1 (SWI/SNF related BAF chromatin remodeling complex subunit C1)
- PDPK1 (3-phosphoinositide dependent protein kinase 1)
- RALBP1 (ralA binding protein 1)
- HDX (highly divergent homeobox)
- C6orf203
- PARP8 (poly(ADP-ribose) polymerase family member 8)
- BRAP (BRCA1 associated protein)
- CDC73 (cell division cycle 73)
- ANKRD49 (ankyrin repeat domain 49)
- IDE (insulin degrading enzyme)
- FAXC (failed axon connections homolog, metaxin like GST domain containing)
- NAP1L1 (nucleosome assembly protein 1 like 1)
- TAFA5 (TAFA chemokine like family member 5)
- C11orf84
- RICTOR (RPTOR independent companion of MTOR complex 2)
- RPGRIP1L (RPGRIP1 like)
- KCNJ13 (potassium inwardly rectifying channel subfamily J member 13)
- FGF14 (fibroblast growth factor 14)
- SNX16 (sorting nexin 16)
- IGF1 (insulin like growth factor 1)
- EEA1 (early endosome antigen 1)
- NEDD4L (NEDD4 like E3 ubiquitin protein ligase)
- PRLR (prolactin receptor)
- DOCK3 (dedicator of cytokinesis 3)
- KATNBL1 (katanin regulatory subunit B1 like 1)
- GSPT1 (G1 to S phase transition 1)
- HOOK1 (hook microtubule tethering protein 1)
- SORCS1 (sortilin related VPS10 domain containing receptor 1)
- MAPK8 (mitogen-activated protein kinase 8)
- GATA6
- SLC31A1 (solute carrier family 31 member 1)
- SEMA3A (semaphorin 3A)
- SOGA2
- GAS7 (growth arrest specific 7)
- ZBTB10 (zinc finger and BTB domain containing 10)
- ZNF652 (zinc finger protein 652)
- LRRTM3 (leucine rich repeat transmembrane neuronal 3)
- ASXL2 (ASXL transcriptional regulator 2)
- NHS (NHS actin remodeling regulator)
- VCF1 (VCP nuclear cofactor family member 1)
- PCDH19 (protocadherin 19)
- ZNF281 (zinc finger protein 281)
- CCDC47 (coiled-coil domain containing 47)
- CEP350 (centrosomal protein 350)
- UCKL1 (uridine-cytidine kinase 1 like 1)
- CELF2 (CUGBP Elav-like family member 2)
- ZNF507 (zinc finger protein 507)
- HDAC9 (histone deacetylase 9)
- HIP1 (huntingtin interacting protein 1)
- CALM3 (calmodulin 3)
- KLHL15 (kelch like family member 15)
- QTMAN (queuosine-tRNA mannosyltransferase)
- RBPJ
- PPL (periplakin)
- SOX11 (SRY-box transcription factor 11)
- ERI2 (ERI1 exoribonuclease family member 2)
- XKRX (XK related X-linked)
- TANC2 (tetratricopeptide repeat, ankyrin repeat and coiled-coil containing 2)
- LOC100020173 (E3 SUMO-protein ligase RanBP2)
- ZNF462 (zinc finger protein 462)
- KMT5A (lysine methyltransferase 5A)
- GNPTG (N-acetylglucosamine-1-phosphate transferase subunit gamma)
- MSI2 (musashi RNA binding protein 2)
- ACTR10 (actin related protein 10)
- MANEAL (mannosidase endo-alpha like)
- PPP6R2 (protein phosphatase 6 regulatory subunit 2)
- GPR156 (G protein-coupled receptor 156)
- SLC2A12 (solute carrier family 2 member 12)
- SALL3 (spalt like transcription factor 3)
- RGS17 (regulator of G protein signaling 17)
- COL24A1 (collagen type XXIV alpha 1 chain)
- C20orf112
- COL3A1 (collagen type III alpha 1 chain)
